Protein lipoylation via endogenous pathway in Bartonella tamiae Th239

Class: Protein modification. Proteins placed by automatic annotation (unreviewed entries).

Sub-pathway: protein N(6)-(lipoyl)lysine from octanoyl-[acyl-carrier-protein]
Step 1 of 2: lipoyl(octanoyl) transferase (EC 2.3.1.181). Genes: lipB (ME5_01256, J1JVW1)
  octanoyl-[ACP] + L-lysyl-[protein] = N(6)-octanoyl-L-lysyl-[protein] + holo-[ACP] + H(+) [RHEA:17665]
Step 2 of 2: lipoyl synthase (EC 2.8.1.8). Genes: lipA (ME5_01126, J1K0Z6)
  [[Fe-S] cluster scaffold protein carrying a second [4Fe-4S](2+) cluster] + N(6)-octanoyl-L-lysyl-[protein] + 2 oxidized [2Fe-2S]-[ferredoxin] + 2 S-adenosyl-L-methionine + 4 H(+) = [[Fe-S] cluster scaffold protein] + N(6)-[(R)-dihydrolipoyl]-L-lysyl-[protein] + 4 Fe(3+) + 2 hydrogen sulfide + 2 5'-deoxyadenosine + 2 L-methionine + 2 reduced [2Fe-2S]-[ferredoxin] [RHEA:16585]
